Organism: Brassica oleracea
Source: MapMan bin assignment (PLAZA 5.0)

Genes assigned to this bin (3):
- BolC3t12829H
- BolC3t15468H
- BolC9t59873H

MapMan bin: Amino acid metabolism > biosynthesis > shikimate family > tryptophan > anthranilate synthase heterodimer > subunit alpha
Identifier: 4.1.5.3.1.1
Parent bin: Amino acid metabolism > biosynthesis > shikimate family > tryptophan > anthranilate synthase heterodimer
